Organism: Arabidopsis halleri
Source: PlantRegMap
Method: promoter scan with the factor's binding motif, no further support

Genes with the motif in their promoter (213):
Araha.21147s0012, Araha.14349s0002, Araha.13672s0013, Araha.29284s0008, Araha.57288s0002, Araha.5591s0001, Araha.8207s0001, Araha.19449s0007, Araha.5006s0005, Araha.32691s0003, Araha.3362s0018, Araha.4881s0003, Araha.29023s0003, Araha.7166s0009, Araha.2449s0012, Araha.12210s0008, Araha.10128s0003, Araha.3495s0005, Araha.10037s0003, Araha.49879s0018, Araha.3199s0023, Araha.23599s0005, Araha.2177s0016, Araha.30944s0001, Araha.7513s0009,
Araha.1947s0007, Araha.12168s0006, Araha.19845s0008, Araha.1682s0009, Araha.1876s0007, Araha.18696s0001, Araha.8337s0001, Araha.47651s0003, Araha.6292s0008, Araha.11615s0006, Araha.15123s0001, Araha.20419s0002, Araha.7399s0004, Araha.2280s0007, Araha.4414s0026, Araha.0898s0006, Araha.1138s0014, Araha.1283s0001, Araha.21305s0008, Araha.7955s0004, Araha.6257s0014, Araha.8671s0008, Araha.0765s0003, Araha.13672s0010, Araha.1612s0006,
Araha.8200s0004, Araha.20298s0001, Araha.11828s0008, Araha.11737s0018, Araha.0278s0003, Araha.7654s0002, Araha.9315s0003, Araha.4200s0009, Araha.67978s0002, Araha.28943s0006, Araha.27667s0001, Araha.7496s0007, Araha.63773s0001, Araha.4954s0014, Araha.3979s0001, Araha.9547s0002, Araha.31151s0002, Araha.22350s0004, Araha.36592s0002, Araha.19845s0016, Araha.8175s0020, Araha.2452s0004, Araha.10376s0001, Araha.28134s0005, Araha.10415s0006,
Araha.26185s0001, Araha.19845s0017, Araha.5092s0006, Araha.5856s0017, Araha.35580s0012, Araha.4024s0016, Araha.16798s0005, Araha.24682s0003, Araha.6174s0031, Araha.1742s0006, Araha.4197s0005, Araha.23532s0001, Araha.26933s0001, Araha.2131s0001, Araha.1373s0006, Araha.9694s0001, Araha.1403s0006, Araha.20856s0002, Araha.3111s0007, Araha.3152s0001, Araha.11756s0183, Araha.12073s0006, Araha.19415s0005, Araha.34644s0001, Araha.1164s0003,
Araha.6997s0005, Araha.0262s0001, Araha.12798s0010, Araha.1138s0015, Araha.15288s0002, Araha.3147s0002, Araha.1184s0001, Araha.40600s0003, Araha.1261s0002, Araha.5365s0004, Araha.8907s0001, Araha.2933s0007, Araha.33903s0002, Araha.66456s0002, Araha.21076s0001, Araha.7223s0003, Araha.36677s0001, Araha.67286s0001, Araha.3284s0032, Araha.1744s0005, Araha.0765s0004, Araha.21275s0001, Araha.3034s0013, Araha.1623s0007, Araha.0028s0009,
Araha.9765s0002, Araha.4866s0008, Araha.29628s0001, Araha.13924s0005, Araha.27367s0001, Araha.56555s0001, Araha.4066s0006, Araha.2306s0008, Araha.20624s0004, Araha.5485s0010, Araha.1408s0001, Araha.0464s0002, Araha.20986s0001, Araha.2177s0004, Araha.0173s0004, Araha.13225s0001, Araha.67978s0003, Araha.22310s0002, Araha.0602s0004, Araha.14378s0002, Araha.16716s0002, Araha.1876s0003, Araha.66456s0003, Araha.0656s0017, Araha.4280s0011,
Araha.0898s0005, Araha.3845s0006, Araha.15429s0007, Araha.5636s0006, Araha.0881s0017, Araha.57432s0001, Araha.16356s0002, Araha.22441s0004, Araha.5318s0003, Araha.6655s0001, Araha.7068s0001, Araha.13920s0005, Araha.12053s0014, Araha.59568s0001, Araha.66571s0001, Araha.1062s0004, Araha.8678s0005, Araha.20624s0005, Araha.4860s0014, Araha.4299s0001, Araha.2301s0001, Araha.27339s0001, Araha.2057s0001, Araha.8439s0004, Araha.3806s0004,
Araha.12073s0007, Araha.21360s0004, Araha.21843s0002, Araha.0602s0002, Araha.45542s0002, Araha.14034s0008, Araha.13920s0006, Araha.31974s0002, Araha.14982s0001, Araha.3113s0001, Araha.5365s0005, Araha.30413s0001, Araha.8488s0006, Araha.11754s0004, Araha.10136s0007, Araha.12744s0001, Araha.25958s0001, Araha.1421s0012, Araha.12226s0001, Araha.58605s0001, Araha.11000s0001, Araha.1420s0012, Araha.3974s0024, Araha.49158s0001, Araha.3284s0033,
Araha.13692s0004, Araha.18075s0005, Araha.1612s0018, Araha.12103s0002, Araha.38372s0006, Araha.38372s0005, Araha.15732s0004, Araha.3974s0023, Araha.4066s0005, Araha.7109s0002, Araha.1062s0006, Araha.12255s0006, Araha.10139s0009

Regulon: Araha.7399s0005 targets
